Cyclic 2,3-diphosphoglycerate biosynthesis in Methanocaldococcus fervens AG86

Class: Thermoadapter biosynthesis. Proteins placed by automatic annotation (unreviewed entries).

Sub-pathway: cyclic 2,3-diphosphoglycerate from 2-phospho-D-glycerate
Step 1 of 2: 2-phosphoglycerate kinase (EC 2.7.2.16). Genes: pgk2 (Mefer_1456, C7P9M8)
  (2R)-2-phosphoglycerate + ATP = (2R)-2,3-bisphosphoglycerate + ADP + H(+) [RHEA:42408]
